One subsystem of AGORA 1.03 Staphylococcus caprae C87, a genome-scale metabolic model of Staphylococcus caprae C87: 10 reactions and 10 genes.

reaction | equation | compartment | EC | gene rule | PMID
Glycine oxidase | Glycine + O2 -> Hydrogen peroxide + Iminoglycine | cytosol | - | g.1456.peg.1800 | -
GLYO1 | Glycine + H2O + O2 -> glyoxylate + Hydrogen peroxide + Ammonium | cytosol | - | g.1456.peg.1800 | -
thiazole phosphate synthesis | ATP + L-cysteine + 1-deoxy-D-xylulose 5-phosphate + L-tyrosine -> 4-Hydroxy-benzyl alcohol + 4-Methyl-5-(2-phosphoethyl)-thiazole + L-alanine + AMP + CO2 + H2O + H+ + Diphosphate | cytosol | - | 435838.3.peg.2043 | -
thiamine-phosphate diphosphorylase | 2-Methyl-4-amino-5-hydroxymethylpyrimidine diphosphate + 4-Methyl-5-(2-phosphoethyl)-thiazole + H+ -> Diphosphate + Thiamin monophosphate | cytosol | 2.5.1.3 | 435838.3.peg.1469 or 435838.3.peg.2040 | -
thiamine-phosphate kinase | ATP + Thiamin monophosphate -> ADP + Thiamine diphosphate | cytosol | 2.7.4.16 | g.1456.peg.893 | -
Thiamin Pyrophosphokinase (Ec 2.7.6.2) | ATP + Thiamin -> AMP + H+ + Thiamine diphosphate | cytosol | 2.7.6.2 | g.1456.peg.2309 | -
thiaminase | H2O + Thiamin -> 4-Amino-5-hydroxymethyl-2-methylpyrimidine + 4-Methyl-5-(2-hydroxyethyl)-thiazole + H+ | cytosol | 3.5.99.2 | g.1456.peg.2004 | -
hydroxymethylpyrimidine kinase (ATP) | 4-Amino-5-hydroxymethyl-2-methylpyrimidine + ATP -> 4-Amino-2-methyl-5-phosphomethylpyrimidine + ADP + H+ | cytosol | 2.7.1.49 | 435838.3.peg.102 or 435838.3.peg.1471 | -
phosphomethylpyrimidine kinase | 4-Amino-2-methyl-5-phosphomethylpyrimidine + ATP -> 2-Methyl-4-amino-5-hydroxymethylpyrimidine diphosphate + ADP | cytosol | 2.7.4.7 | 435838.3.peg.102 or 435838.3.peg.1471 | -
hydroxyethylthiazole kinase | 4-Methyl-5-(2-hydroxyethyl)-thiazole + ATP -> 4-Methyl-5-(2-phosphoethyl)-thiazole + ADP + H+ | cytosol | 2.7.1.50 | g.1456.peg.461 | -

Genes: g.1456.peg.1800, g.1456.peg.461, 435838.3.peg.102, 435838.3.peg.1471, 435838.3.peg.2043, g.1456.peg.2309, g.1456.peg.2004, g.1456.peg.893, 435838.3.peg.1469, 435838.3.peg.2040

Subsystem: Thiamine metabolism